UMP biosynthesis via de novo pathway in Xylanimonas oleitrophica

Class: Pyrimidine metabolism. Proteins placed by automatic annotation (unreviewed entries).

Sub-pathway: (S)-dihydroorotate from bicarbonate
Step 1 of 3: carbamoyl-phosphate synthase (glutamine-hydrolyzing) (EC 6.3.5.5); glutaminase (EC 3.5.1.2). Genes: carA (DNL40_10355, A0A2W5WY80)
  hydrogencarbonate + L-glutamine + 2 ATP + H2O = carbamoyl phosphate + L-glutamate + 2 ADP + phosphate + 2 H(+) [RHEA:18633]
  L-glutamine + H2O = L-glutamate + NH4(+) [RHEA:15889]
Step 1 of 3: carbamoyl-phosphate synthase (glutamine-hydrolyzing) (EC 6.3.5.5); carbamoyl-phosphate synthase (ammonia) (EC 6.3.4.16). Genes: carB (DNL40_10360, A0A2W5WWS9)
  hydrogencarbonate + L-glutamine + 2 ATP + H2O = carbamoyl phosphate + L-glutamate + 2 ADP + phosphate + 2 H(+) [RHEA:18633]
  hydrogencarbonate + NH4(+) + 2 ATP = carbamoyl phosphate + 2 ADP + phosphate + 2 H(+) [RHEA:18029]
Step 2 of 3: aspartate carbamoyltransferase (EC 2.1.3.2). Genes: pyrB (DNL40_10340, A0A2W5WP51)
  carbamoyl phosphate + L-aspartate = N-carbamoyl-L-aspartate + phosphate + H(+) [RHEA:20013]
Step 3 of 3: dihydroorotase (EC 3.5.2.3). Genes: pyrC (DNL40_10345, A0A2W5WPY5)
  (S)-dihydroorotate + H2O = N-carbamoyl-L-aspartate + H(+) [RHEA:24296]

Sub-pathway: orotate from (S)-dihydroorotate (quinone route)
Step 1 of 1: dihydroorotate dehydrogenase (quinone) (EC 1.3.5.2). Genes: pyrD (DNL40_06515, A0A2W5WT06)
  (S)-dihydroorotate + a quinone = orotate + a quinol [RHEA:30187]

Sub-pathway: UMP from orotate
Step 1 of 2: orotate phosphoribosyltransferase (EC 2.4.2.10). Genes: pyrE (DNL40_08270, A0A2W5WQ77)
  orotidine 5'-phosphate + diphosphate = orotate + 5-phospho-alpha-D-ribose 1-diphosphate [RHEA:10380]
Step 2 of 2: orotidine-5'-phosphate decarboxylase (EC 4.1.1.23). Genes: pyrF (DNL40_10365, A0A2W5WWY7)
  orotidine 5'-phosphate + H(+) = UMP + CO2 [RHEA:11596]
